Clusters of the STRING functional association network
Organism: Macaca mulatta
Each line gives the genes, then the name.

LHFPL1, PHYHIPL, LHFPL6, SLC5A9, ZNF23, TMEM256, LRCH2, FBXO8, TRMO, TMEM64, GLYATL3, TRABD2B, TTC17, HEATR5B, VSIG10, PSD2, SCHIP1, RNF10, LOC714737, FAM174A, HEATR5A -> Mixed, incl. Laa1/Sip1/HEATR5, and Sec7 domain superfamily
LHFPL6, SLC5A9, TMEM256, TRMO, GLYATL3, TRABD2B, TTC17, HEATR5B, VSIG10, SCHIP1, FAM174A, HEATR5A -> Mixed, incl. Laa1/Sip1/HEATR5, and Protease TIKI1/2-like
LHFPL6, TMEM256, GLYATL3, TTC17, HEATR5B, VSIG10 -> Mixed, incl. Laa1/Sip1/HEATR5, and Glycine N-acyltransferase
LHFPL1, LRCH2, FBXO8, TMEM64, LOC714737 -> Mixed, incl. Extrinsic component of postsynaptic endosome membrane, and SNARE associated Golgi protein
ALPK2, KIAA1217, C9H10orf90, CCDC180, USP43, FAM83C, CEP295, FAM216A, ARAP2, MEMO1, EXPH5, SPINK8, WDR47, CAMSAP2, REG4, ENSMMUP00000075519, CAMSAP3, AKNA -> Mixed, incl. Vitamin A transport, and CKK domain
KIAA1217, CCDC180, USP43, ARAP2, MEMO1, SPINK8, WDR47, CAMSAP2, REG4, ENSMMUP00000075519, CAMSAP3 -> Mixed, incl. Vitamin A transport, and CKK domain
CCDC180, MEMO1, WDR47, CAMSAP2, ENSMMUP00000075519, CAMSAP3 -> Vitamin A transport, and CKK domain
KIAA1217, USP43, ARAP2, SPINK8, REG4 -> Mixed, incl. Actin interacting protein 3, and ARAP, RhoGAP domain
ALPK2, C9H10orf90, CEP295, EXPH5, AKNA -> ALMS motif, and AKNA domain
RNF214, ZNF740, USP40, F7DHL1_MACMU, ANKRD13A, ANKRD13C, ANKRD13D, OR2F1, HID1, C15H9orf16, DOCK3, TEPSIN, C12orf43, VSTM4, SYNDIG1L, TMEM25, CCDC166, ANKRD13B, LOC709775, ENSMMUP00000068384, PRRT1B, LRRC73 -> Mixed, incl. Ankyrin repeat domain-containing protein 13, and CD225/Dispanin family
ZNF740, USP40, ANKRD13A, ANKRD13C, ANKRD13D, HID1, C15H9orf16, DOCK3, TEPSIN, C12orf43, VSTM4, SYNDIG1L, TMEM25, ANKRD13B, LOC709775, LRRC73 -> Mixed, incl. Ankyrin repeat domain-containing protein 13, and ENTH domain
ANKRD13A, C12orf43, SYNDIG1L, TMEM25, ANKRD13B, LOC709775 -> Mixed, incl. GPCR-chaperone, and Spemann organizer formation
USP40, ANKRD13D, HID1, C15H9orf16, DOCK3, TEPSIN, LRRC73 -> Mixed, incl. ENTH domain, and Dedicator of cytokinesis B, C2 domain
RNF214, F7DHL1_MACMU, OR2F1, CCDC166, ENSMMUP00000068384, PRRT1B -> Mixed, incl. Domain of unknown function (DUF4515), and Quinoprotein amine dehydrogenase, beta chain-like
FNDC7, F6TCP3_MACMU, FAM102B, LOC710506, OR12D2, C1H1orf35 -> Mixed, incl. EEIG1/2-like, and SGNH hydrolase-type esterase domain
JPT2, C11H12orf60, ZNF275, GAL3ST2, ZIM3, ZNF835, ZNF641, OR1J4, GTPBP1, SMCO3, ENSMMUP00000070778, EPB41L4B, PIRT, SYNPO2L -> Mixed, incl. Protein of unknown function DUF4533, and GTP binding protein 1-like, GTP-binding domain
ZIM3, ZNF835, ZNF641, GTPBP1, EPB41L4B -> Mixed, incl. GTP binding protein 1-like, GTP-binding domain, and FERM adjacent (FA)
JPT2, C11H12orf60, OR1J4, SMCO3, ENSMMUP00000070778, PIRT, SYNPO2L -> Mixed, incl. Protein of unknown function DUF4533, and Endocytosis involved in viral entry into host cell
OOEP, GPR156, TLE6, ZSCAN16, MROH2B, AUNIP, RBM44, MROH7, KHDC3L, OSTF1, LOC709149, MROH9, CDX4, FGD5, LOC713973, LOC709251, GPR179, PRR9, DPPA2, PADI6, MROH5, CCDC9B, MROH2A, PRR16, LOC114669955, NLRP5, TMEM154, CFAP45, MROH1, TMEM178B, CHIC2, CHIC1, KHDC1L, TEX44, DPPA5, LOC705244, CRCT1, C5orf46, KHDC1, ENSMMUP00000071960, C7H15orf39, BTBD16, GPRC5C, ENSMMUP00000076230, TCOF1, GPRC5A, LOC694015, ZSCAN5B -> Mixed, incl. KH-like RNA-binding domain, and Maestro heat-like repeat-containing protein
GPR156, MROH2B, AUNIP, RBM44, MROH7, OSTF1, LOC709149, MROH9, FGD5, LOC713973, LOC709251, GPR179, MROH5, CCDC9B, MROH2A, CFAP45, MROH1, TMEM178B, TEX44, LOC705244, C7H15orf39, GPRC5C, TCOF1, GPRC5A, ZSCAN5B -> Mixed, incl. Maestro heat-like repeat-containing protein, and SSX family
GPR156, AUNIP, RBM44, MROH7, OSTF1, FGD5, GPR179, CCDC9B, CFAP45, C7H15orf39, GPRC5C, TCOF1, GPRC5A, ZSCAN5B -> Mixed, incl. 7 transmembrane sweet-taste receptor of 3 GCPR, and Protein of unknown function DUF4594
GPR156, OSTF1, FGD5, GPR179, CFAP45, GPRC5C, GPRC5A -> 7 transmembrane sweet-taste receptor of 3 GCPR, and Trichohyalin-plectin-homology domain
AUNIP, MROH7, CCDC9B, C7H15orf39, TCOF1 -> Mixed, incl. Protein of unknown function DUF4594, and Nucleolar large rRNA transcription by RNA polymerase I
EAF2, ELL3, NELFB, ELL2, MLLT1, AFF1, AFF4, F6TR90_MACMU, NELFE, EAF1, ELL, NELFA, NELFCD, MLLT3 -> Super elongation complex, and NELF complex
MROH2B, MROH9, MROH2A, MROH1, TEX44 -> Maestro heat-like repeat-containing protein
OOEP, TLE6, ZSCAN16, KHDC3L, CDX4, PRR9, DPPA2, PADI6, PRR16, NLRP5, TMEM154, CHIC2, CHIC1, KHDC1L, DPPA5, CRCT1, KHDC1, ENSMMUP00000071960, BTBD16, ENSMMUP00000076230 -> Mixed, incl. KH-like RNA-binding domain, and Developmental pluripotency-associated protein 2/4
OOEP, TLE6, KHDC3L, PRR9, PADI6, NLRP5, KHDC1L, DPPA5, CRCT1, KHDC1 -> KH-like RNA-binding domain, and Subcortical maternal complex
OOEP, TLE6, KHDC3L, PADI6, NLRP5 -> Subcortical maternal complex
ELL2, MLLT1, AFF1, AFF4, ELL, MLLT3 -> Super elongation complex, and RNA polymerase II elongation factor ELL
CDX4, PRR16, CHIC2, CHIC1, BTBD16 -> Cysteine-rich hydrophobic domain-containing protein 1/2, and Protein Largen/Inhibitory synaptic factor 1
MAGEF1, LOC106995824, SMC5, MAGEB18, NSMCE4A, MAGEB3, LOC701497, LOC702090, LOC114675017, MAGEB10, LOC706103, LOC708657, GOLM1, LOC106992305, LOC114669842, MAGEA10, LOC697149, MAGEB5, MAGEA8, ZNF655, MAGEB6B, LOC701606, ENSMMUP00000062585, FAM104B, TMEM140, EID2B, MIIP, ENSMMUP00000067529, NSMCE2, MAGEB1, SMC6, LOC709052, ENSMMUP00000072834, MAGED2, LOC106996929, C15H9orf153, LOC711544, PRAM1, NSMCE1, ENSMMUP00000078320, LOC706218, LOC705164 -> Mixed, incl. Melanoma associated antigen, N-terminal, and Smc5-Smc6 complex
MAGEF1, LOC106995824, SMC5, MAGEB18, NSMCE4A, MAGEB3, LOC701497, LOC702090, LOC114675017, MAGEB10, LOC706103, LOC708657, GOLM1, LOC106992305, LOC114669842, MAGEA10, LOC697149, MAGEB5, MAGEA8, MAGEB6B, LOC701606, FAM104B, NSMCE2, MAGEB1, SMC6, LOC709052, ENSMMUP00000072834, MAGED2, C15H9orf153, LOC711544, PRAM1, NSMCE1, ENSMMUP00000078320, LOC706218, LOC705164 -> Mixed, incl. Melanoma associated antigen, N-terminal, and Smc5-Smc6 complex
MAGEF1, LOC106995824, SMC5, MAGEB18, NSMCE4A, MAGEB3, LOC702090, MAGEB10, LOC706103, LOC708657, LOC106992305, LOC114669842, MAGEA10, LOC697149, MAGEB5, MAGEA8, MAGEB6B, NSMCE2, MAGEB1, SMC6, LOC709052, ENSMMUP00000072834, MAGED2, LOC711544, NSMCE1, ENSMMUP00000078320, LOC706218, LOC705164 -> Melanoma associated antigen, N-terminal, and Smc5-Smc6 complex
MAGEF1, SMC5, MAGEB18, NSMCE4A, LOC702090, LOC706103, LOC114669842, LOC697149, MAGEB5, MAGEA8, MAGEB6B, NSMCE2, MAGEB1, SMC6, ENSMMUP00000072834, MAGED2, LOC711544, NSMCE1, ENSMMUP00000078320, LOC706218 -> Melanoma associated antigen, N-terminal, and Smc5-Smc6 complex
MAGEF1, SMC5, MAGEB18, NSMCE4A, LOC706103, LOC697149, MAGEB5, NSMCE2, SMC6, ENSMMUP00000072834, MAGED2, LOC711544, NSMCE1, ENSMMUP00000078320, LOC706218 -> Smc5-Smc6 complex, and Melanoma associated antigen, N-terminal
MAGEF1, SMC5, MAGEB18, NSMCE4A, NSMCE2, SMC6, ENSMMUP00000072834, MAGED2, NSMCE1, ENSMMUP00000078320 -> Smc5-Smc6 complex, and Melanoma-associated antigen
SMC5, NSMCE4A, NSMCE2, SMC6, NSMCE1 -> Smc5-Smc6 complex
JADE2, KLK15, CCDC71, CCDC196, SLC35F4, SHB, OR2AT4, VWA3A, ERI3, PCIF1, NT5DC2, THRSP, PDZD9, ASPHD1, CCDC121, C20H16orf54, TMEM223, ASPHD2, SRRD, RNF220, C4H6orf89, SH3RF1, C17orf78, RDM1, FAM207A, NKAIN4, C11H12orf73, SLFN14, OR1K1, TMEM268, CASC1, CCDC198, KAAG1, PRRX1, TLCD3B, AMZ1, OR10G9, ZBTB8A, TMEM266, FAM222B, SNORC, OR13F1, DOC2A, OR10G8, OR2A2, SMIM4, MID1IP1, OR5BS1P, ZNF789, FDCSP, OR2K2, C6H16orf92, TMEM72, CDO1, PTRHD1, CFAP46, ENSMMUP00000078267, PXDC1, GSG1L, TMEM53 -> Mostly uncharacterized, incl. Spot 14 family, and Cilia- and flagella-associated protein 46
KLK15, CCDC71, CCDC196, OR2AT4, VWA3A, ERI3, PCIF1, NT5DC2, THRSP, PDZD9, ASPHD1, CCDC121, C20H16orf54, TMEM223, ASPHD2, SRRD, RNF220, C4H6orf89, C17orf78, RDM1, FAM207A, NKAIN4, C11H12orf73, SLFN14, OR1K1, KAAG1, PRRX1, TLCD3B, AMZ1, ZBTB8A, FAM222B, OR13F1, DOC2A, OR2A2, SMIM4, MID1IP1, OR5BS1P, ZNF789, FDCSP, OR2K2, C6H16orf92, TMEM72, CDO1, PTRHD1, CFAP46, ENSMMUP00000078267, PXDC1, GSG1L, TMEM53 -> Mostly uncharacterized, incl. Spot 14 family, and Cilia- and flagella-associated protein 46
CCDC196, VWA3A, ERI3, NT5DC2, PDZD9, ASPHD1, CCDC121, C20H16orf54, TMEM223, ASPHD2, SRRD, RNF220, C11H12orf73, PRRX1, TLCD3B, FAM222B, OR13F1, DOC2A, SMIM4, ZNF789, OR2K2, C6H16orf92, CFAP46, ENSMMUP00000078267, GSG1L, TMEM53 -> Mostly uncharacterized, incl. Cilia- and flagella-associated protein 46, and Aspartyl/Asparaginyl beta-hydroxylase
